Menaquinone biosynthesis in Jaculus jaculus

Class: Quinol/quinone metabolism. Proteins placed by automatic annotation (unreviewed entries).

Member: 4-hydroxybenzoate polyprenyltransferase (EC 2.5.1.39). Genes: Ubiad1 (A0A8C5K053)
  menadiol + (2E,6E,10E)-geranylgeranyl diphosphate = menaquinol-4 + diphosphate [RHEA:74083]
  all-trans-decaprenyl diphosphate + 4-hydroxybenzoate = 4-hydroxy-3-(all-trans-decaprenyl)benzoate + diphosphate [RHEA:44564]
